One subsystem of Gut microbiome atlas model msp_1245, a genome-scale metabolic model of Parvimonas sp. KA00067 (metagenomic species pangenome msp_1245): 14 reactions.
The model file names no subsystems; reactions are grouped by the subsystem or pathway that their identifiers have in BiGG, VMH, KEGG or MetaCyc, so a group may be only a fragment of its pathway.

reaction | equation | compartment | EC | gene rule | PMID
5-Aminolevulinate hydro-lyase(adding 5-aminolevulinate and | 2 5-Aminolevulinate => 2 H2O + H+ + Porphobilinogen | cytosol | 4.2.1.24 | - | -
Porphobilinogen ammonia-lyase (polymerizing) | H2O + 4 Porphobilinogen => 4 NH3 + Hydroxymethylbilane | cytosol | 2.5.1.61, 4.3.1.8 | - | -
Hydroxymethylbilane hydro-lyase(cyclizing) | Hydroxymethylbilane <=> H2O + UroporphyrinogenIII | cytosol | 4.2.1.75 | - | -
Uroporphyrinogen-III carboxy-lyase | 4 H+ + UroporphyrinogenIII <=> 4 CO2 + CoproporphyrinogenIII | cytosol | 4.1.1.37 | - | -
coproporphyrinogen-III:S-adenosyl-L-methionine | 2 S-Adenosyl-L-methionine + CoproporphyrinogenIII <=> 2 CO2 + 2 L-Methionine + ProtoporphyrinogenIX + 2 5'-Deoxyadenosine | cytosol | 1.3.99.22 | - | -
Uroporphyrinogen I carboxy-lyase | 4 H+ + UroporphyrinogenI <=> 4 CO2 + CoproporphyrinogenI | cytosol | 4.1.1.37 | - | -
S-Adenosyl-L-methionine:1-precorrin-6Y C5,15-methyltransferase | 2 S-Adenosyl-L-methionine + Precorrin 6B <=> CO2 + 2 S-Adenosyl-homocysteine + 2 H+ + Precorrin 8 | cytosol | 2.1.1.132 | - | -
sirohydrochlorin cobalt-lyase | Cobalt-precorrin 2 => 2 H+ + Co2+ + Sirohydrochlorin | cytosol | 4.99.1.3 | - | -
L-threonine-O-3-phosphate carboxy-lyase | H+ + L-Threonine phosphate => CO2 + (R)-1-Aminopropan-2-yl phosphate | cytosol | 4.1.1.81 | - | -
cob(I)alamin adenosyltransferase | ATP + Cbl <=> Calomide + Triphosphate | cytosol | 2.5.1.17 | - | -
ATP:cob(I)yrinic acid-a,c-diamide Cobeta-adenosyltransferase | Triphosphate + Adenosyl cobyrinate diamide => ATP + Cob(I)yrinate diamide | cytosol | 2.5.1.17 | - | -
ATP:cobinamide Cobeta-adenosyltransferase | Triphosphate + Adenosyl cobinamide => ATP + Cobinamide | cytosol | 2.5.1.17 | - | -
L-glutamate-semialdehyde: NADP+ | NADPH + H+ + L-Glutamyl-tRNA-Glu <=> NADP + L-Glutamate1-semialdehyde + tRNA-Glu | cytosol | 1.2.1.70 | - | -
L-Glutamate:tRNA(Glu) ligase (AMP-forming) | ATP + L-Glutamate + H+ + tRNA-Glu => PPi + AMP + L-Glutamyl-tRNA-Glu | cytosol | 6.1.1.17, 6.1.1.24 | - | -

Subsystem: Porphyrin and chlorophyll metabolism